Protoheme biosynthesis in Paracoccus gahaiensis

Class: Porphyrin-containing compound metabolism. Proteins placed by automatic annotation (unreviewed entries).

Sub-pathway: protoheme from protoporphyrin-IX
Step 1 of 1: protoporphyrin ferrochelatase (EC 4.98.1.1); coproporphyrin ferrochelatase (EC 4.99.1.9). Genes: hemH (FA743_17600, A0A4U0R4E1)
  heme b + 2 H(+) = protoporphyrin IX + Fe(2+) [RHEA:22584]
  Fe-coproporphyrin III + 2 H(+) = coproporphyrin III + Fe(2+) [RHEA:49572]
